Organism: Hoylesella timonensis CRIS 5C-B1. Proteins placed by automatic annotation (unreviewed entries).

Sub-pathway: CMP-3-deoxy-D-manno-octulosonate from 3-deoxy-D-manno-octulosonate and CTP
Step 1 of 1: 3-deoxy-manno-octulosonate cytidylyltransferase (EC 2.7.7.38). Genes: kdsB (HMPREF9019_2048, D1VZL3)
  3-deoxy-alpha-D-manno-oct-2-ulosonate + CTP = CMP-3-deoxy-beta-D-manno-octulosonate + diphosphate [RHEA:23448]

Pathway: CMP-3-deoxy-D-manno-octulosonate biosynthesis (nucleotide-sugar biosynthesis) in Hoylesella timonensis CRIS 5C-B1.
